Galactose metabolism in Rugamonas brunnea

Class: Carbohydrate metabolism. Proteins placed by automatic annotation (unreviewed entries).

Member: UDP-glucose 4-epimerase (EC 5.1.3.2). Genes: galE (H3H37_08770, A0A7W2ER81)
  UDP-alpha-D-glucose = UDP-alpha-D-galactose [RHEA:22168]
